Organism: Candidatus Micrarchaeota archaeon, genome GCA_021654395.1 (Other_Archaea); 1 of 11 orthologous groups of one pathway present.

- ThiI, Adenylyl- and sulfurtransferase ThiI (COG0301; EC 2.8.1.4): ARM1_0566 (BCS91109.1, 380 aa)
Not found in this genome: ThiC (COG0422), ThiD (COG0351), ThiS (COG2104), ThiE (COG0352), ThiG (COG2022), ThiH (COG1060), ThiL (COG0611), ThiM (COG2145), ThiN (COG1564), ThiR (COG1992)

Pathway or system: Thiamine biosynthesis.
